Biotin biosynthesis in Candidate division SR1 bacterium RAAC1 SR1 1

Genome GCA_000503875.1 (Other_Bacteria); 1 of 8 orthologous groups present.

- UbiE, Ubiquinone/menaquinone biosynthesis C-methylase UbiE/MenG (COG2226): P148_SR1C00001G0624 (AHB41415.1, 207 aa)
Not found in this genome: CypX (COG2124), BioW (COG1424), BioF (COG0156), BioA (COG0161), BioD (COG0132), BioB (COG0502), BirA2 (COG0340)
